Fatty acid biosynthesis - Eggerthella guodeyinii
KEGG pathway egd00061
Organism: Eggerthella guodeyinii (Prokaryotes > Bacteria > Actinomycetota > Eggerthella)
Derived from the reference map by orthology, which does not show that the pathway is active here.
Class: Metabolism > Lipid metabolism

Fatty acid biosynthesis, elongation (module M00083, complete in this genome)
1. Acetyl-[acyl-carrier protein] + Malonyl-[acyl-carrier protein] => Acetoacetyl-[acp]. Acetyl-[acyl-carrier protein] + Malonyl-[acyl-carrier protein] <=> Acetoacetyl-[acp] + CO2 + Acyl-carrier protein (R04355, EC 2.3.1.179). Catalysed by 3-oxoacyl-[acyl-carrier-protein] synthase II: fabF (GS424_011310).
2. Acetoacetyl-[acp] <=> (3R)-3-Hydroxybutanoyl-[acyl-carrier protein]. (3R)-3-Hydroxybutanoyl-[acyl-carrier protein] + NADP+ <=> Acetoacetyl-[acp] + NADPH + H+ (R04533, EC 1.1.1.100). Catalysed by 3-oxoacyl-[acyl-carrier protein] reductase: fabG (GS424_011315).
3. (3R)-3-Hydroxybutanoyl-[acyl-carrier protein] <=> But-2-enoyl-[acyl-carrier protein]. (3R)-3-Hydroxybutanoyl-[acyl-carrier protein] <=> But-2-enoyl-[acyl-carrier protein] + H2O (R04428, EC 4.2.1.59). Catalysed by 3-hydroxyacyl-[acyl-carrier-protein] dehydratase: fabZ (GS424_011305).
4. But-2-enoyl-[acyl-carrier protein] <=> Butyryl-[acp]. Butyryl-[acp] + NAD+ <=> But-2-enoyl-[acyl-carrier protein] + NADH + H+ (R04429, EC 1.3.1.9). Catalysed by enoyl-[acyl-carrier protein] reductase II: GS424_011325.
5. Butyryl-[acp] + Malonyl-[acyl-carrier protein] => 3-Oxohexanoyl-[acp]. Butyryl-[acp] + Malonyl-[acyl-carrier protein] <=> 3-Oxohexanoyl-[acp] + CO2 + Acyl-carrier protein (R04952, EC 2.3.1.179). Catalysed by 3-oxoacyl-[acyl-carrier-protein] synthase II: fabF.
6. 3-Oxohexanoyl-[acp] <=> (3R)-3-Hydroxyhexanoyl-[acyl-carrier protein]. (3R)-3-Hydroxyhexanoyl-[acyl-carrier protein] + NADP+ <=> 3-Oxohexanoyl-[acp] + NADPH + H+ (R04953, EC 1.1.1.100). Catalysed by 3-oxoacyl-[acyl-carrier protein] reductase: fabG.
7. (3R)-3-Hydroxyhexanoyl-[acyl-carrier protein] <=> trans-Hex-2-enoyl-[acp]. (3R)-3-Hydroxyhexanoyl-[acyl-carrier protein] <=> trans-Hex-2-enoyl-[acp] + H2O (R04954, EC 4.2.1.59). Catalysed by 3-hydroxyacyl-[acyl-carrier-protein] dehydratase: fabZ.
8. trans-Hex-2-enoyl-[acp] <=> Hexanoyl-[acp]. Hexanoyl-[acp] + NAD+ <=> trans-Hex-2-enoyl-[acp] + NADH + H+ (R04955, EC 1.3.1.9). Catalysed by enoyl-[acyl-carrier protein] reductase II: GS424_011325.
9. Hexanoyl-[acp] + Malonyl-[acyl-carrier protein] => 3-Oxooctanoyl-[acp]. Hexanoyl-[acp] + Malonyl-[acyl-carrier protein] <=> 3-Oxooctanoyl-[acp] + CO2 + Acyl-carrier protein (R04957, EC 2.3.1.179). Catalysed by 3-oxoacyl-[acyl-carrier-protein] synthase II: fabF.
10. 3-Oxooctanoyl-[acp] <=> (3R)-3-Hydroxyoctanoyl-[acyl-carrier protein]. (3R)-3-Hydroxyoctanoyl-[acyl-carrier protein] + NADP+ <=> 3-Oxooctanoyl-[acp] + NADPH + H+ (R04536, EC 1.1.1.100). Catalysed by 3-oxoacyl-[acyl-carrier protein] reductase: fabG.
11. (3R)-3-Hydroxyoctanoyl-[acyl-carrier protein] <=> trans-Oct-2-enoyl-[acp]. (3R)-3-Hydroxyoctanoyl-[acyl-carrier protein] <=> trans-Oct-2-enoyl-[acp] + H2O (R04537, EC 4.2.1.59). Catalysed by 3-hydroxyacyl-[acyl-carrier-protein] dehydratase: fabZ.
12. trans-Oct-2-enoyl-[acp] <=> Octanoyl-[acp]. Octanoyl-[acp] + NAD+ <=> trans-Oct-2-enoyl-[acp] + NADH + H+ (R04958, EC 1.3.1.9). Catalysed by enoyl-[acyl-carrier protein] reductase II: GS424_011325.
13. Octanoyl-[acp] + Malonyl-[acyl-carrier protein] => 3-Oxodecanoyl-[acp]. Octanoyl-[acp] + Malonyl-[acyl-carrier protein] <=> 3-Oxodecanoyl-[acp] + CO2 + Acyl-carrier protein (R04960, EC 2.3.1.179). Catalysed by 3-oxoacyl-[acyl-carrier-protein] synthase II: fabF.
14. 3-Oxodecanoyl-[acp] <=> (3R)-3-Hydroxydecanoyl-[acyl-carrier protein]. (3R)-3-Hydroxydecanoyl-[acyl-carrier protein] + NADP+ <=> 3-Oxodecanoyl-[acp] + NADPH (R04534, EC 1.1.1.100). Catalysed by 3-oxoacyl-[acyl-carrier protein] reductase: fabG.
15. (3R)-3-Hydroxydecanoyl-[acyl-carrier protein] <=> trans-Dec-2-enoyl-[acp]. (3R)-3-Hydroxydecanoyl-[acyl-carrier protein] <=> trans-Dec-2-enoyl-[acp] + H2O (R04535, EC 4.2.1.59). Catalysed by 3-hydroxyacyl-[acyl-carrier-protein] dehydratase: fabZ.
16. trans-Dec-2-enoyl-[acp] <=> Decanoyl-[acp]. Decanoyl-[acp] + NAD+ <=> trans-Dec-2-enoyl-[acp] + NADH + H+ (R04961, EC 1.3.1.9). Catalysed by enoyl-[acyl-carrier protein] reductase II: GS424_011325.
17. Decanoyl-[acp] + Malonyl-[acyl-carrier protein] => 3-Oxododecanoyl-[acp]. Decanoyl-[acp] + Malonyl-[acyl-carrier protein] <=> 3-Oxododecanoyl-[acp] + CO2 + Acyl-carrier protein (R04963, EC 2.3.1.179). Catalysed by 3-oxoacyl-[acyl-carrier-protein] synthase II: fabF.
18. 3-Oxododecanoyl-[acp] <=> (3R)-3-Hydroxydodecanoyl-[acyl-carrier protein]. (3R)-3-Hydroxydodecanoyl-[acyl-carrier protein] + NADP+ <=> 3-Oxododecanoyl-[acp] + NADPH + H+ (R04964, EC 1.1.1.100). Catalysed by 3-oxoacyl-[acyl-carrier protein] reductase: fabG.
19. (3R)-3-Hydroxydodecanoyl-[acyl-carrier protein] <=> trans-Dodec-2-enoyl-[acp]. (3R)-3-Hydroxydodecanoyl-[acyl-carrier protein] <=> trans-Dodec-2-enoyl-[acp] + H2O (R04965, EC 4.2.1.59). Catalysed by 3-hydroxyacyl-[acyl-carrier-protein] dehydratase: fabZ.
20. trans-Dodec-2-enoyl-[acp] <=> Dodecanoyl-[acyl-carrier protein]. Dodecanoyl-[acyl-carrier protein] + NAD+ <=> trans-Dodec-2-enoyl-[acp] + NADH + H+ (R04724, EC 1.3.1.9). Catalysed by enoyl-[acyl-carrier protein] reductase II: GS424_011325.
21. Dodecanoyl-[acyl-carrier protein] + Malonyl-[acyl-carrier protein] => 3-Oxotetradecanoyl-[acp]. Dodecanoyl-[acyl-carrier protein] + Malonyl-[acyl-carrier protein] <=> 3-Oxotetradecanoyl-[acp] + CO2 + Acyl-carrier protein (R04726, EC 2.3.1.179). Catalysed by 3-oxoacyl-[acyl-carrier-protein] synthase II: fabF.
22. 3-Oxotetradecanoyl-[acp] <=> (3R)-3-Hydroxytetradecanoyl-[acyl-carrier protein]. (3R)-3-Hydroxytetradecanoyl-[acyl-carrier protein] + NADP+ <=> 3-Oxotetradecanoyl-[acp] + NADPH + H+ (R04566, EC 1.1.1.100). Catalysed by 3-oxoacyl-[acyl-carrier protein] reductase: fabG.
23. (3R)-3-Hydroxytetradecanoyl-[acyl-carrier protein] <=> trans-Tetradec-2-enoyl-[acp]. (3R)-3-Hydroxytetradecanoyl-[acyl-carrier protein] <=> trans-Tetradec-2-enoyl-[acp] + H2O (R04568, EC 4.2.1.59). Catalysed by 3-hydroxyacyl-[acyl-carrier-protein] dehydratase: fabZ.
24. trans-Tetradec-2-enoyl-[acp] <=> Tetradecanoyl-[acp]. Tetradecanoyl-[acp] + NAD+ <=> trans-Tetradec-2-enoyl-[acp] + NADH + H+ (R04966, EC 1.3.1.9). Catalysed by enoyl-[acyl-carrier protein] reductase II: GS424_011325.
25. Tetradecanoyl-[acp] + Malonyl-[acyl-carrier protein] => 3-Oxohexadecanoyl-[acp]. Tetradecanoyl-[acp] + Malonyl-[acyl-carrier protein] <=> 3-Oxohexadecanoyl-[acp] + CO2 + Acyl-carrier protein (R04968, EC 2.3.1.179). Catalysed by 3-oxoacyl-[acyl-carrier-protein] synthase II: fabF.
26. 3-Oxohexadecanoyl-[acp] <=> (3R)-3-Hydroxypalmitoyl-[acyl-carrier protein]. (3R)-3-Hydroxypalmitoyl-[acyl-carrier protein] + NADP+ <=> 3-Oxohexadecanoyl-[acp] + NADPH + H+ (R04543, EC 1.1.1.100). Catalysed by 3-oxoacyl-[acyl-carrier protein] reductase: fabG.
27. (3R)-3-Hydroxypalmitoyl-[acyl-carrier protein] <=> trans-Hexadec-2-enoyl-[acp]. (3R)-3-Hydroxypalmitoyl-[acyl-carrier protein] <=> trans-Hexadec-2-enoyl-[acp] + H2O (R04544, EC 4.2.1.59). Catalysed by 3-hydroxyacyl-[acyl-carrier-protein] dehydratase: fabZ.
28. trans-Hexadec-2-enoyl-[acp] <=> Hexadecanoyl-[acp]. Hexadecanoyl-[acp] + NAD+ <=> trans-Hexadec-2-enoyl-[acp] + NADH + H+ (R04969, EC 1.3.1.9). Catalysed by enoyl-[acyl-carrier protein] reductase II: GS424_011325.

Fatty acid biosynthesis, initiation (module M00082, partly present)
1. Acetyl-CoA <=> Malonyl-CoA. ATP + Acetyl-CoA + HCO3- <=> ADP + Orthophosphate + Malonyl-CoA (R00742, EC 6.4.1.2). Catalysed by acetyl-CoA carboxylase, biotin carboxylase subunit: accC (GS424_000945), accC (GS424_014655); acetyl-CoA carboxylase biotin carboxyl carrier protein: accB (GS424_000950).
2. Malonyl-CoA => Malonyl-[acyl-carrier protein]. Malonyl-CoA + Acyl-carrier protein <=> CoA + Malonyl-[acyl-carrier protein] (R01626, EC 2.3.1.39). Catalysed by [acyl-carrier-protein] S-malonyltransferase: fabD (GS424_011320).
3. From the substrate of step 1: Acetyl-CoA => Acetyl-[acyl-carrier protein]. Reaction R01624. No gene is listed for this step.
4. Acetyl-[acyl-carrier protein] + Malonyl-[acyl-carrier protein] => Acetoacetyl-[acp]. Reaction R04355 (fabF), as in step 1 of module M00083.
Alternative to steps 3-4: Acetyl-CoA + Malonyl-[acyl-carrier protein] => Acetoacetyl-[acp]. Acetyl-CoA + Malonyl-[acyl-carrier protein] <=> Acetoacetyl-[acp] + CoA + CO2 (R10707, EC 2.3.1.180). Catalysed by 3-oxoacyl-[acyl-carrier-protein] synthase III: GS424_016645.

Further reactions
Acyl-[acyl-carrier protein] + Malonyl-[acyl-carrier protein] => 3-Oxoacyl-[acyl-carrier protein]. Acyl-[acyl-carrier protein] + Malonyl-[acyl-carrier protein] <=> 3-Oxoacyl-[acyl-carrier protein] + CO2 + Acyl-carrier protein (R02768, EC 2.3.1.179). Catalysed by 3-oxoacyl-[acyl-carrier-protein] synthase II: fabF.
3-Oxoacyl-[acyl-carrier protein] <=> (3R)-3-Hydroxyacyl-[acyl-carrier protein]. (3R)-3-Hydroxyacyl-[acyl-carrier protein] + NADP+ <=> 3-Oxoacyl-[acyl-carrier protein] + NADPH + H+ (R02767, EC 1.1.1.100). Catalysed by 3-oxoacyl-[acyl-carrier protein] reductase: fabG.
(3R)-3-Hydroxyacyl-[acyl-carrier protein] <=> trans-2,3-Dehydroacyl-[acyl-carrier protein]. (3R)-3-Hydroxyacyl-[acyl-carrier protein] <=> trans-2,3-Dehydroacyl-[acyl-carrier protein] + H2O (R10208, EC 4.2.1.59). Catalysed by 3-hydroxyacyl-[acyl-carrier-protein] dehydratase: fabZ.
trans-2,3-Dehydroacyl-[acyl-carrier protein] <=> Acyl-[acyl-carrier protein]. Acyl-[acyl-carrier protein] + NAD+ <=> trans-2,3-Dehydroacyl-[acyl-carrier protein] + NADH + H+ (R01403, EC 1.3.1.9). Catalysed by enoyl-[acyl-carrier protein] reductase II: GS424_011325.
Hexadecanoyl-[acp] + Malonyl-[acyl-carrier protein] => 3-Oxostearoyl-[acp]. Hexadecanoyl-[acp] + Malonyl-[acyl-carrier protein] <=> 3-Oxostearoyl-[acp] + Acyl-carrier protein + CO2 (R07762, EC 2.3.1.179). Catalysed by 3-oxoacyl-[acyl-carrier-protein] synthase II: fabF.
3-Oxostearoyl-[acp] <=> (3R)-3-Hydroxyoctadecanoyl-[acyl-carrier protein]. 3-Oxostearoyl-[acp] + NADPH + H+ <=> (3R)-3-Hydroxyoctadecanoyl-[acyl-carrier protein] + NADP+ (R07763, EC 1.1.1.100). Catalysed by 3-oxoacyl-[acyl-carrier protein] reductase: fabG.
(3R)-3-Hydroxyoctadecanoyl-[acyl-carrier protein] <=> (2E)-Octadecenoyl-[acp]. (3R)-3-Hydroxyoctadecanoyl-[acyl-carrier protein] <=> (2E)-Octadecenoyl-[acp] + H2O (R07764, EC 2.3.1.-, 4.2.1.-). Catalysed by 3-hydroxyacyl-[acyl-carrier-protein] dehydratase: fabZ.
(2E)-Octadecenoyl-[acp] <=> Octadecanoyl-[acyl-carrier protein]. (2E)-Octadecenoyl-[acp] + NADH + H+ <=> Octadecanoyl-[acyl-carrier protein] + NAD+ (R07765, EC 1.3.1.9). Catalysed by enoyl-[acyl-carrier protein] reductase II: GS424_011325.

Other genes on the map
GS424_011330: acyl carrier protein [K02078]
GS424_015825: acyl carrier protein [K02078]

Modules complete in this genome
Fatty acid biosynthesis, elongation (M00083)
